AGORA2 Bacteroides fragilis ERR1204056: Nucleotide salvage pathway
Organism: Bacteroides fragilis ERR1204056
4 reactions and 3 genes.

1. Adenine Phosphoribosyltransferase, EC 2.4.2.7, 2.4.2.8
   Adenine + 5-Phospho-alpha-D-ribose 1-diphosphate -> AMP + Diphosphate  (cytosol)
   Genes: ERR1204056.contigs.RAST.CDS.2357
   Rhea 16612; KEGG R00190; MetaNetX MNXR95482

2. Guanine Phosphoribosyltransferase, EC 2.4.2.22, 2.4.2.7, 2.4.2.8
   Guanine + 5-Phospho-alpha-D-ribose 1-diphosphate -> GMP + Diphosphate  (cytosol)
   Genes: ERR1204056.contigs.RAST.CDS.2781
   Rhea 25427; KEGG R01229; MetaNetX MNXR100409

3. Hypoxanthine Phosphoribosyltransferase (Hypoxanthine), EC 2.4.2.8
   Hypoxanthine + 5-Phospho-alpha-D-ribose 1-diphosphate -> IMP + Diphosphate  (cytosol)
   Genes: ERR1204056.contigs.RAST.CDS.2781
   Rhea 17976; KEGG R01132; MetaNetX MNXR100752

4. uracil phosphoribosyltransferase, EC 2.4.2.9
   5-Phospho-alpha-D-ribose 1-diphosphate + uracil -> Diphosphate + UMP  (cytosol)
   Genes: ERR1204056.contigs.RAST.CDS.677 and unknown gene
   KEGG R00966; MetaNetX MNXR105142

Genes: ERR1204056.contigs.RAST.CDS.2357, ERR1204056.contigs.RAST.CDS.2781, ERR1204056.contigs.RAST.CDS.677